# Mycolic acid biosynthesis - Actinoallomurus sp. NBC_01490
KEGG pathway actq00074
Organism: Actinoallomurus sp. NBC_01490 (Prokaryotes > Bacteria > Actinomycetota > Actinoallomurus)
The steps and any description are KEGG's general ones. This genome's genes are matched to them by orthology.
Class: Metabolism > Lipid metabolism

Mycolic acids are alpha-alkyl, beta-hydroxy long-chain fatty acids, which are essential components of the cell walls of mycobacteria and related bacteria such as Nocardia and Rhodococcus. The structures of mycolic acids are composed of a meromycolic chain and an alpha-branch. Functional groups and carbon chain lengths vary depending on the genus, species and strain levels of bacteria. Corynebacteria also synthesize mycolic acids, called corynomycolic acids, which are shorter and less modified than mycobacterial mycolic acids. In mycobacteria, the biosynthetic pathway starts with de novo synthesis and elongation of fatty acids by FAS I and FAS II, respectively. FAS II products undergo further elongation, desaturation and modification to produce meromycolic acids, while carboxylation of very-long-chain acyl-CoA further elongated by FAS I yields carboxyacyl-CoA (alpha-branch). Mycolic beta-ketoester formed by condensation of the activated meromycolic chain and the carboxylated acyl chain, upon reduction, leads to the mature mycolate, TMM (trehalose monomycolate). Mycolyltransferase (Ag85) then catalyzes the transfer of a mycolate from TMM to the cell wall arabinogalactan and to other TMMs to form mAGP and TDM (trehalose dimycolate), respectively.

Reactions:
- Acetyl-CoA => Malonyl-CoA. ATP + Acetyl-CoA + HCO3- <=> ADP + Orthophosphate + Malonyl-CoA (R00742, EC 6.4.1.2). Catalysed by acetyl-CoA/propionyl-CoA/long-chain acyl-CoA carboxylase, biotin carboxylase, biotin carboxyl carrier protein: OG417_06490, OG417_13060; acetyl-CoA/propionyl-CoA carboxylase carboxyl transferase subunit: OG417_40740, OG417_42985.
- Malonyl-CoA + Acyl-carrier protein => Malonyl-[acyl-carrier protein]. Malonyl-CoA + Acyl-carrier protein <=> CoA + Malonyl-[acyl-carrier protein] (R01626, EC 2.3.1.39). Catalysed by [acyl-carrier-protein] S-malonyltransferase: OG417_40720.
- Long-chain trans-2-enoyl-[acyl-carrier protein] => Long-chain acyl-[acyl-carrier protein]. Long-chain acyl-[acyl-carrier protein] + NAD+ <=> Long-chain trans-2-enoyl-[acyl-carrier protein] + NADH + H+ (R13261, EC 1.3.1.118). Catalysed by meromycolic acid enoyl-[acyl-carrier protein] reductase: fabI (OG417_28155).
- Very-long-chain trans-2-enoyl-[acyl-carrier protein] => Very-long-chain acyl-[acyl-carrier protein]. Very-long-chain acyl-[acyl-carrier protein] + NAD+ <=> Very-long-chain trans-2-enoyl-[acyl-carrier protein] + NADH + H+ (R13265, EC 1.3.1.118). Catalysed by meromycolic acid enoyl-[acyl-carrier protein] reductase: fabI.
- Ultra-long-chain mono-unsaturated trans-2-enoyl-[acyl-carrier protein] => Ultra-long-chain mono-unsaturated acyl-[acyl-carrier protein]. Ultra-long-chain mono-unsaturated acyl-[acyl-carrier protein] + NAD+ <=> Ultra-long-chain mono-unsaturated trans-2-enoyl-[acyl-carrier protein] + NADH + H+ (R13269, EC 1.3.1.118). Catalysed by meromycolic acid enoyl-[acyl-carrier protein] reductase: fabI.
- Ultra-long-chain di-unsaturated trans-2-enoyl-[acyl-carrier protein] => Ultra-long-chain di-unsaturated acyl-[acyl-carrier protein]. Ultra-long-chain di-unsaturated acyl-[acyl-carrier protein] + NAD+ <=> Ultra-long-chain di-unsaturated trans-2-enoyl-[acyl-carrier protein] + NADH + H+ (R13273, EC 1.3.1.118). Catalysed by meromycolic acid enoyl-[acyl-carrier protein] reductase: fabI.
- Very-long-chain acyl-CoA => Very-long-chain alpha-carboxyacyl-CoA. ATP + Very-long-chain acyl-CoA + HCO3- <=> ADP + Orthophosphate + Very-long-chain alpha-carboxyacyl-CoA (R13256, EC 6.4.1.-). Catalysed by acetyl-CoA/propionyl-CoA/long-chain acyl-CoA carboxylase, biotin carboxylase, biotin carboxyl carrier protein: OG417_06490, OG417_13060; propionyl-CoA/long-chain acyl-CoA carboxylase carboxyl transferase subunit: OG417_06615; acyl-CoA carboxylase epsilon subunit: OG417_06610.
- Apo-[acyl-carrier protein] => Acyl-carrier protein. CoA + Apo-[acyl-carrier protein] <=> Adenosine 3',5'-bisphosphate + Acyl-carrier protein (R01625, EC 2.7.8.7). Catalysed by holo-[acyl-carrier protein] synthase: OG417_05745; enterobactin synthetase component D / holo-[acyl-carrier protein] synthase: OG417_42710.

Other genes on the map:
- OG417_25355: acyl carrier protein [K02078]
- OG417_40730: acyl carrier protein [K02078]
- OG417_09455: acyl-ACP desaturase [K03921; EC 1.14.19.2, 1.14.19.11, 1.14.19.26]
- OG417_48210: acyl-ACP desaturase [K03921; EC 1.14.19.2, 1.14.19.11, 1.14.19.26]
- OG417_50580: acyl-ACP desaturase [K03921; EC 1.14.19.2, 1.14.19.11, 1.14.19.26]
